MapMan bin: RNA biosynthesis > transcriptional regulation > MYB  transcription factor superfamily > transcription factor (MYB-related)
Species: Actinidia chinensis
Database: MapMan bin assignment (PLAZA 5.0)
Identifier: 15.5.2.2
Parent bin: RNA biosynthesis > transcriptional regulation > MYB  transcription factor superfamily

Genes assigned to this bin (64):
Actinidia34969, Actinidia32096, Actinidia25356, Actinidia26913, Actinidia24652, Actinidia32994, Actinidia31027, Actinidia33001, Actinidia00529, Actinidia01527, Actinidia30308, Actinidia29125, Actinidia02793, Actinidia08224, Actinidia09923, Actinidia31511, Actinidia23898, Actinidia22541, Actinidia08779, Actinidia05515, Actinidia38831, Actinidia29675, Actinidia37683, Actinidia27327, Actinidia35689,
Actinidia31888, Actinidia25262, Actinidia28668, Actinidia13776, Actinidia31664, Actinidia28765, Actinidia25144, Actinidia22726, Actinidia17814, Actinidia00532, Actinidia19627, Actinidia38004, Actinidia13916, Actinidia04947, Actinidia31108, Actinidia04356, Actinidia14402, Actinidia33946, Actinidia19068, Actinidia24322, Actinidia19629, Actinidia29821, Actinidia01193, Actinidia39285, Actinidia06693,
Actinidia21713, Actinidia34447, Actinidia27892, Actinidia16069, Actinidia39811, Actinidia22884, Actinidia18616, Actinidia13616, Actinidia04093, Actinidia35697, Actinidia10842, Actinidia02156, Actinidia28498, Actinidia39724
